Virion - Ebolavirus, Lyssavirus and Morbillivirus - Odocoileus virginianus (white-tailed deer)
KEGG pathway ovr03265
Organism: Odocoileus virginianus (white-tailed deer) (Eukaryotes > Animals > Mammals > Artiodactyla)
The steps and any description are KEGG's general ones. This genome's genes are matched to them by orthology.
Class: Genetic Information Processing > Information processing in viruses

[Genes]
NGFR (110123376): (RefSeq) tumor necrosis factor receptor superfamily member 16 [K02583]
110122425: membrane cofactor protein-like [K04007]
110148103: membrane cofactor protein-like isoform X1 [K04007]
110148104: membrane cofactor protein-like isoform X2 [K04007]
110148106: membrane cofactor protein-like isoform X1 [K04007]
CHRNA1 (110134525): nicotinic acetylcholine receptor alpha-1 [K04803]
NCAM2 (110146371): (RefSeq) neural cell adhesion molecule 2 isoform X1 [K06491]
NCAM1 (110149471): (RefSeq) neural cell adhesion molecule 1 isoform X1 [K06491]
SLAMF1 (110152103): (RefSeq) signaling lymphocytic activation molecule isoform X1 [K06536]
110140442: CD209 antigen-like protein C [K06563]
NECTIN4 (110134651): poliovirus receptor-related 4 [K06593]
ASGR1 (110150181): asialoglycoprotein receptor 1 [K10063]
FCGR2B (110125749): (RefSeq) low affinity immunoglobulin gamma Fc region receptor II-b isoform X1 [K12560]
